Organism: Mus musculus (translated from human by orthology)

Regulation collected from pathway and interaction resources:
1. Atm (Serine-protein kinase ATM) activates [this gene product] [BEL-Large-Corpus, HINT, HPRD, HPRD-phos, NetworKIN, PhosphoPoint, PhosphoSite, REACH, RLIMS-P, SIGNOR, SPIKE, Sparser, Wang, iPTMnet, phosphoELM; PMID 11571274, 11893489, 22184063, 22451927, 9488723, 20068231, 17570479, 11879731, 14504478, 14643438, 15138496, 15177039, 15178448, 15279774, 15286739, 15603757, 16426903, 16650810, 16760673, 16997395, 17690115, 17931678, 18158901, 18248856, 18413980, 18471973, 19014481, 19049966, 19059218, 19230794, 19473884, 19591958, 19647519, 19781914, 19895790, 20165693, 20192759, 20205745, 20368801, 20454618, 20460517, 20461094, 20471486, 20488183, 20495376, 20542002, 20580718, 20613862, 20637859, 20684759, 20703100, 20847938, 20860841, 20865059, 20923785, 20971043, 20976184, 21148072, 21188122, 21283714, 21348461, 21690091, 21693595, 21727091, 21787120, 21930799, 22028490, 22192883, 22205726, 22224778, 22237206, 22247744, 22531632, 22559321, 22761798, 22761813, 22768044, 22819196, 22962268, 22972376, 23050241, 23107892, 23166506, 23169233, 23202908, 23227178, 23269287, 23343929, 23355489, 23382699, 23386996, 23678292, 23686238, 23742011, 23772364, 23845989, 23847653, 23891287, 23906020, 23972723, 23977391, 24244154, 24378750, 24480460, 24490130, 24651472, 24688021, 24726884, 24793032, 24893124, 25093845, 25218945, 25249630, 25264544, 25269479, 25287622, 25349305, 25512053, 25661368, 25691887, 25706399, 25742493, 25827888, 25845889, 25847270, 25852739, 26019182, 26045162, 26073471, 26113859, 26295265, 26314960, 26317467, 26391293, 26416514, 26504743, 26512707, 26671524, 26700820, 26711340, 26760771, 26855420, 26860083, 26906421, 26941327, 27135971, 27149854, 27164092, 27310012, 27332952, 27388041, 27410735, 27431324, 27442013, 27455285, 27458206, 27550454, 27752097, 27780918, 27845910, 27919340, 28009280, 28099474, 28124509, 28239143, 28259974, 28365319, 28431265, 28544233, 28587922, 28671946, 28764946, 28790385, 28797244, 28855246, 28943310, 28961555, 29048667, 29163809, 29198440, 29386061, 29434792, 29584802, 29641431, 29794999, 29843366, 30013081, 30036566, 30065307, 30154456, 30197789, 30234015, 30250201, 30515174, 30533199, 30723510, 30735199, 30813936, 30886146, 30911370, 31011293, 31164001, 31362659, 31428617, 31471531, 31534369, 31601046, 31729360, 31861721, 31878273, 31882844, 31937549, 32052028, 32071713, 32085582, 32166000, 32218198, 32232336, 32245070, 32246795, 32257110, 32357578, 32537488, 32560563, 32570816, 32635356, 32696030, 32906746, 33167404, 33322336, 33406426, 33505972, 33514509, 33673439, 33731502, 33737606, 33963177, 33993200, 34094980, 34200264, 34268251, 34440406, 34728620, 35031618, 35094335, 16531125, 18285803, 16858402, 17525332]
2. Prkdc (DNA-dependent protein kinase catalytic subunit) activates [this gene product] [BioGRID, HINT, HPRD, NetworKIN, PhosphoSite, REACH, RLIMS-P, SIGNOR, SPIKE, Sparser, phosphoELM; PMID 14627815, 20356835, 15613478, 18406329, 20085707, 22184063, 17570479, 10477747, 10734083, 12607005, 12692309, 12766154, 12907603, 15289343, 15604242, 15610743, 16039583, 16061642, 16148027, 16377563, 16673875, 16788066, 16820894, 16861886, 16935931, 17210576, 17412408, 17525342, 17723002, 18438399, 18454178, 18758438, 19049966, 19268590, 19305155, 19321613, 19531483, 20116089, 20118229, 20157519, 20224553, 20488183, 20609246, 20703100, 20713529, 21151168, 21389100, 21690091, 23185622, 23653357, 23671119, 23891091, 24253929, 25070753, 25487737, 25690891, 25699710, 26438602, 26748709, 26960975, 26976643, 27738310, 27813335, 28790110, 29221122, 30573684, 33691101, 33731502, 33863809, 33945602, 33986864, 34282773, 34429760, 34504648, 34716195, 34937945, 9488723, 17923115, 19014481, 19781914, 20192759, 20205745, 20368801, 20461094, 20493860, 21283714, 21514376, 21930799, 22192883, 22819196, 22972376, 23166506, 23355489, 23678292, 23916969, 23972723, 24893124, 25072018, 25168287, 25269479, 26314960, 26578593, 27332952, 27551505, 27919340, 30735199, 33167404, 33673439, 23620287, 18157161]
3. Atr activates [this gene product] [ACSN, REACH, RLIMS-P, SIGNOR, SPIKE, Sparser, Wang; PMID 11877377, 15459660, 15798197, 17102137, 17116885, 17296725, 17303408, 17384638, 17582221, 18677104, 19282663, 19622404, 19772495, 19793801, 9488723, 14643438, 15975956, 16650810, 17690115, 18158901, 18471973, 18663141, 19647519, 19781914, 19875294, 20165693, 20205745, 20368801, 20461094, 20471486, 20542002, 20613862, 20847938, 20860841, 20976184, 21148072, 21283714, 21787120, 22002605, 22192883, 22224778, 22247744, 22360685, 22531632, 22545090, 22819196, 23107892, 23166506, 23443128, 23754961, 24813610, 24893124, 25247188, 25249630, 25438756, 25852739, 26019182, 27077811, 27149854, 27164092, 27332952, 27431324, 27442013, 27715493, 27919340, 28797244, 29114052, 29163782, 29584802, 29843366, 30013081, 30036566, 30384048, 30735199, 31937549, 32121034, 32166000, 32245070, 32635356, 32950644, 33167404, 33322336, 33514509, 33963177, 34200264, 12919958]
4. Bub1 acts on [this gene product] [PhosphoSite, SIGNOR, Sparser, iPTMnet; PMID 19965387, 21646403, 21658950, 21723127, 22071147, 22099307, 22101327, 22201785, 22357620, 23071153, 23175282, 23209306, 23746640, 24055156, 24616220, 25308863, 25452306, 25854549, 26190260, 26347137, 26399325, 26658523, 26705896, 26885717, 27082996, 27116032, 27325791, 27325792, 28387373, 29483514, 29971233, 30212568, 30242288, 32028528, 32035037, 32245090, 32406506]
5. Gm28043 activates [this gene product] [ACSN, HINT, SIGNOR, SPIKE, Wang; PMID 12607003, 15279786, 15459660, 17303408, 17660363, 18001825, 18006705, 18583988, 18590585, 18678709, 18678890, 19203579, 19772495, 7575488, 9407949, 21706008, 22980979, 26507658, 28525740, 18001824, 20551964]
6. Rnf8 (E3 ubiquitin-protein ligase RNF8) activates [this gene product] [ACSN, HINT, SIGNOR, SPIKE, Wang; PMID 12607003, 15279786, 15459660, 17303408, 17660363, 18001825, 18006705, 18583988, 18590585, 18678709, 18678890, 19203579, 19772495, 7575488, 9407949, 21706008, 22980979, 26507658, 28525740, 18001824, 20551964]
7. Baz1b (Tyrosine-protein kinase BAZ1B) activates [this gene product] [ACSN, HINT, PhosphoSite, REACH, RLIMS-P, SIGNOR, SPIKE, Sparser, iPTMnet; PMID 19092802, 19234442, 32518374, 26628370, 31151422, 34711990, 19707781, 20823147, 21326359, 22971774, 25979708, 26941327, 27220480, 27449264, 30013081, 31045206]
8. Brca1 (Breast cancer type 1 susceptibility protein homolog) activates [this gene product] [BioGRID, HINT, HPRD, IntAct, SPIKE, Wang; PMID 25131202, 11927591, 12419185, 12485996, 19916563, 22193777, 25355358, 29180510, 29367421, 32092106, 33589814, 34321665, 37633270, 18001824, 18001825, 17145710]
9. Rnf168 activates [this gene product] [BioGRID, HINT, SIGNOR, SPIKE; PMID 22492721, 31376412, 31533041, 19203578, 19500350, 22980979, 24518117, 27153538, 27345151, 31501315, 33022275, 33710666, 36331508, 38242129, 18443409, 19342239]
10. Nbn (Nibrin) acts on [this gene product] [HINT, HPRD, IntAct, REACH, SPIKE, Wang; PMID 11110662, 12419185, 15733840, 16377563, 18583988, 23145133, 18001824, 18001825, 22157895, 22565321, 23380594, 26147969, 30533199, 31570834, 17145710]
11. Mdc1 acts on [this gene product] [BioGRID, DIP, HINT, HPRD, IntAct, LMPID, Lit-BM-17, REACH, SPIKE, Wang; PMID 23620287, 19234442, 20159462, 21293379, 12607005, 16377563, 18583988, 21622030, 14519663, 18001824, 18001825, 15201865, 21676867, 26928355]
12. Dcaf1 (DDB1- and CUL4-associated factor 1) acts on [this gene product] [PhosphoSite; PMID 20929775, 22071147, 22099307, 23746640, 24055156, 24344188, 26190260, 27716482, 30112853, 30523151, 34312968, 34925867]
13. Mre11 (Double-strand break repair protein MRE11) acts on [this gene product] [HINT, HPRD, IntAct, REACH, SPIKE, Wang; PMID 12419185, 16377563, 18583988, 19234442, 22157895, 30533199, 31570834, 17145710]
14. Ppp2ca (Serine/threonine-protein phosphatase 2A catalytic subunit alpha isoform) acts on [this gene product] [ACSN, DEPOD; PMID 10921877, 12370081, 16310392, 16885030, 16916641, 19890961, 21159657, 21376459]
15. Ppp2cb (Serine/threonine-protein phosphatase 2A catalytic subunit beta isoform) acts on [this gene product] [ACSN, DEPOD; PMID 10921877, 12370081, 16310392, 16885030, 16916641, 19890961, 21159657, 21376459]
16. Bmi1 (Polycomb complex protein BMI-1) activates [this gene product] [BioGRID, HINT, InnateDB, SIGNOR; PMID 21383063, 27832544, 29386386, 33589814, 34316702, 24457600, 26633535]
17. Rnf2 (E3 ubiquitin-protein ligase RING2) activates [this gene product] [HINT, SPIKE; PMID 16714294, 16943429, 20351251, 21772249, 25470042, 25519132, 16702407]
18. Eya1 (Protein phosphatase EYA1) inhibits [this gene product] [ACSN, BioGRID, DEPOD, HINT, Reactome, SIGNOR, Sparser; PMID 19234442, 19351884, 27795300, 20965415, 30013081]
19. Jmjd6 (Bifunctional arginine demethylase and lysyl-hydroxylase JMJD6) acts on [this gene product] [PhosphoSite, REACH, Sparser; PMID 30185813, 31736361, 31961032, 33574926, 33868269]
20. Mapk8 activates [this gene product] [ACSN, BioGRID, HINT, REACH, SIGNOR, SPIKE, iPTMnet; PMID 16818236, 19234442, 19530246, 17145805, 22972376]
21. Rad50 acts on [this gene product] [HINT, REACH, Wang; PMID 16377563, 18583988, 19234442, 30533199, 31570834]
22. Vrk1 (Serine/threonine-protein kinase VRK1) activates [this gene product] [HINT, PhosphoSite, REACH, RLIMS-P, SIGNOR, Sparser; PMID 35390161, 25923214, 29679095, 30036566, 34195200]
23. Pkm (Pyruvate kinase PKM) acts on [this gene product] [REACH, SPIKE, Sparser; PMID 29312595, 33292198, 33834022, 20000738]
24. Eya3 activates (majority of sources) or inhibits [this gene product] [ACSN, DEPOD, Reactome, SIGNOR, SPIKE; PMID 19234442, 19351884, 20965415]
25. Mapk9 (Mitogen-activated protein kinase 9) activates [this gene product] [ACSN, SIGNOR, iPTMnet; PMID 16818236, 19234442, 18158901]
26. Ppm1d (Protein phosphatase 1D) inhibits [this gene product] [ACSN, BioGRID, DEPOD, HINT, SIGNOR, SPIKE; PMID 20101220, 20118229, 20460517]
27. Ppm1g (Protein phosphatase 1G) acts on [this gene product] [DEPOD, HINT; PMID 17074886, 33961781, 35271311]
28. Rcc1 (Regulator of chromosome condensation) acts on [this gene product] [HPRD, REACH, SPIKE; PMID 11375490, 26864624, 16189514]
29. Aifm1 acts on [this gene product] [REACH, SPIKE; PMID 22972376, 20000738]
30. Csnk2a1 (Casein kinase II subunit alpha) acts on [this gene product] [PhosphoSite; PMID 25252977, 34532094]
31. Eya2 (Protein phosphatase EYA2) activates [this gene product] [Reactome, SPIKE; PMID 19234442, 19351884]
32. Ppp4c (Serine/threonine-protein phosphatase 4 catalytic subunit) inhibits [this gene product] [DEPOD, Wang; PMID 18614045, 18758438]
33. Rps6ka3 (Ribosomal protein S6 kinase alpha-3) activates [this gene product] [PhosphoSite, REACH, RLIMS-P, SIGNOR, Sparser; PMID 21224359, 33574926]
34. Stk4 (Serine/threonine-protein kinase 4) activates [this gene product] [HPRD, PhosphoSite, REACH, RLIMS-P, SIGNOR, Sparser, phosphoELM; PMID 20921231, 22972376]
35. Trpm6 (Transient receptor potential cation channel subfamily M member 6) inhibits [this gene product] [PhosphoSite, SIGNOR; PMID 15010469, 16319397]
36. Ube2n (Ubiquitin-conjugating enzyme E2 N) activates (majority of sources) or inhibits [this gene product] [SIGNOR, SPIKE, Wang; PMID 18077395, 17709392]
37. Akp3 acts on [this gene product] [DEPOD; PMID 6167574]
38. Alpg (Alkaline phosphatase, germ cell type) acts on [this gene product] [DEPOD; PMID 6167574]
39. Alpi acts on [this gene product] [DEPOD; PMID 6167574]
40. Alpl (Alkaline phosphatase, tissue-nonspecific isozyme) acts on [this gene product] [DEPOD; PMID 6167574]
41. Brcc3 (Lys-63-specific deubiquitinase BRCC36) inhibits [this gene product] [SIGNOR; PMID 20656690]
42. Dzip3 activates [this gene product] [SIGNOR; PMID 18206970]
43. Ep300 (Histone acetyltransferase p300) activates [this gene product] [SPIKE; PMID 20488183]
44. Kdm4c (Lysine-specific demethylase 4C) inhibits [this gene product] [SIGNOR; PMID 29207681]
45. Ppp1ca (Serine/threonine-protein phosphatase PP1-alpha catalytic subunit) acts on [this gene product] [DEPOD, HPRD; PMID 12926989]
46. Ppp1cb (Serine/threonine-protein phosphatase PP1-beta catalytic subunit) acts on [this gene product] [DEPOD; PMID 12926989]
47. Ppp1cc (Serine/threonine-protein phosphatase PP1-gamma catalytic subunit) acts on [this gene product] [DEPOD; PMID 12926989]
48. Ppp6c (Serine/threonine-protein phosphatase 6 catalytic subunit) acts on [this gene product] [DEPOD; PMID 20065038]
49. Rps6ka5 (Ribosomal protein S6 kinase alpha-5) activates [this gene product] [HPRD, PhosphoPoint, PhosphoSite, SIGNOR, Wang, iPTMnet, phosphoELM; PMID 15010469]
50. Signalling regulators without a cited paper, each activates [this gene product]: E2f1, Hdac1, Hdac10, Hdac11, Hdac2, Hdac3, Hdac4, Hdac5, Hdac6, Hdac7, Hdac8, Hdac9 [Wang]
51. Pou2f1 induces transcription of [this gene product] [ExTRI, NTNU.Curated, RegNetwork, TRED, TRRUST, DoRothEA confidence D; PMID 10064132, 12887926, 1469070, 18682386, 2007132, 7646519, 8645173]
52. Gli2 (Transcription activator GLI2) represses transcription of [this gene product] [TFactS, TRRUST, DoRothEA confidence D; PMID 14691458, 21860067]
53. Myc (Myc proto-oncogene protein) induces transcription of [this gene product] [HTRI, HTRIdb, RegNetwork, TRED, DoRothEA confidence D; PMID 12747840, 18414489]
54. Ar (Androgen receptor) regulates transcription of [this gene product] [HTRIdb; PMID 20610535]
55. E2f4 (Transcription factor E2F4) induces transcription of [this gene product] [ARACNe-GTEx, ENCODE-proximal, HTRI, HTRIdb, PAZAR, ReMap, RegNetwork, TRED, DoRothEA confidence C; PMID 11799066]
56. Foxp3 (Forkhead box protein P3) regulates transcription of [this gene product] [HTRIdb; PMID 20554955]
57. Gli1 (Transcription activator GLI1) represses transcription of [this gene product] [TRRUST, DoRothEA confidence D; PMID 21860067]
58. Hif1a (Hypoxia-inducible factor 1-alpha) regulates transcription of [this gene product] [HTRIdb; PMID 19828020]
59. Rbl1 (Retinoblastoma-like protein 1) represses transcription of [this gene product] [TRRUST; PMID 8628255]
60. Phosphorylation at Ser2 by Rps6ka5 [HPRD, KEA, PhosphoSite, SIGNOR, phosphoELM; PMID 15010469]; Trpm6 [PhosphoSite]
61. Ubiquitination at Lys14 by Rnf168 [SIGNOR; PMID 22980979]
62. Phosphorylation at Ser17 by Rps6ka3 [PhosphoSite, REACH, RLIMS-P, SIGNOR; PMID 21224359]
63. Phosphorylation at Tyr40 by Jmjd6 [PhosphoSite, REACH, Sparser; PMID 31961032, 33574926, 33868269]
64. Phosphorylation at Tyr58 by Csnk2a1 [PhosphoSite]
65. Monoubiquitination at Lys119 by Dzip3 [SIGNOR; PMID 18206970]
66. Dephosphorylation at Ser140 by Ppp4c [DEPOD; PMID 18614045, 18758438]; Ppp1ca [DEPOD; PMID 12926989]; Ppp1cb [DEPOD; PMID 12926989]; Ppp1cc [DEPOD; PMID 12926989]; Ppp2ca [DEPOD; PMID 16310392]; Ppp2cb [DEPOD; PMID 16310392]; Ppm1g [DEPOD; PMID 17074886]; Ppm1d [DEPOD; PMID 20118229]; Ppp6c [DEPOD; PMID 20065038]
67. Phosphorylation at Ser140 by Atm [BEL-Large-Corpus, HPRD, KEA, PhosphoSite, REACH, RLIMS-P, SIGNOR, Sparser, phosphoELM; PMID 11571274, 11893489, 20068231, 9488723, 11879731, 14504478, 14643438, 15138496, 15177039, 15178448, 15279774, 15286739, 15603757, 16426903, 16650810, 16760673, 16997395, 17931678, 18158901, 18248856, 18413980, 18471973, 19014481, 19049966, 19059218, 19230794, 19473884, 19591958, 19647519, 19781914, 19895790, 20192759, 20205745, 20368801, 20454618, 20460517, 20461094, 20471486, 20488183, 20495376, 20542002, 20580718, 20613862, 20637859, 20684759, 20703100, 20847938, 20860841, 20865059, 20923785, 20971043, 20976184, 21148072, 21188122, 21283714, 21348461, 21690091, 21693595, 21727091, 21787120, 21930799, 22028490, 22192883, 22205726, 22224778, 22237206, 22247744, 22531632, 22559321, 22761798, 22761813, 22768044, 22819196, 22962268, 22972376, 23050241, 23107892, 23166506, 23169233, 23202908, 23227178, 23269287, 23343929, 23355489, 23382699, 23386996, 23678292, 23686238, 23742011, 23772364, 23845989, 23847653, 23891287, 23906020, 23972723, 23977391, 24244154, 24378750, 24480460, 24490130, 24651472, 24688021, 24726884, 24793032, 24893124, 25093845, 25218945, 25249630, 25264544, 25269479, 25287622, 25349305, 25512053, 25661368, 25691887, 25706399, 25742493, 25827888, 25845889, 25847270, 25852739, 26019182, 26045162, 26073471, 26113859, 26295265, 26314960, 26317467, 26391293, 26416514, 26504743, 26512707, 26671524, 26700820, 26711340, 26760771, 26855420, 26860083, 26906421, 26941327, 27135971, 27149854, 27164092, 27310012, 27332952, 27388041, 27410735, 27431324, 27442013, 27455285, 27458206, 27550454, 27752097, 27780918, 27845910, 27919340, 28009280, 28099474, 28124509, 28239143, 28259974, 28365319, 28431265, 28544233, 28587922, 28671946, 28764946, 28790385, 28797244, 28855246, 28943310, 28961555, 29048667, 29163809, 29198440, 29386061, 29434792, 29584802, 29641431, 29794999, 29843366, 30013081, 30036566, 30065307, 30154456, 30197789, 30234015, 30250201, 30515174, 30533199, 30723510, 30735199, 30813936, 30886146, 30911370, 31011293, 31164001, 31362659, 31428617, 31471531, 31534369, 31601046, 31729360, 31861721, 31878273, 31882844, 31937549, 32052028, 32071713, 32085582, 32166000, 32218198, 32232336, 32245070, 32246795, 32257110, 32357578, 32537488, 32560563, 32570816, 32635356, 32696030, 32906746, 33167404, 33322336, 33406426, 33505972, 33514509, 33673439, 33731502, 33737606, 33963177, 33993200, 34094980, 34200264, 34268251, 34440406, 34728620, 35031618, 35094335]; Prkdc [HPRD, PhosphoSite, REACH, RLIMS-P, Sparser, phosphoELM; PMID 17923115, 19014481, 19781914, 20192759, 20205745, 20368801, 20461094, 20493860, 21283714, 21514376, 21930799, 22192883, 22819196, 22972376, 23166506, 23355489, 23678292, 23916969, 23972723, 24893124, 25072018, 25168287, 25269479, 26314960, 26578593, 27332952, 27551505, 27919340, 30735199, 33167404, 33673439]; Stk4 [HPRD, PhosphoSite, REACH, RLIMS-P, Sparser, phosphoELM; PMID 20921231, 22972376]; Mapk8 [REACH, SIGNOR; PMID 19234442, 22972376]; Ppm1d [SIGNOR; PMID 20118229]; Mapk9 [SIGNOR; PMID 18158901]
68. Dephosphorylation at Tyr143 by Eya1 [DEPOD; PMID 19234442, 19351884]; Eya3 [DEPOD; PMID 19234442, 19351884]
69. Phosphorylation at Tyr143 by Baz1b [PhosphoSite, REACH, RLIMS-P, SIGNOR, Sparser; PMID 19092802, 19707781, 20823147, 21326359, 22971774, 25979708, 26941327, 27220480, 27449264, 30013081, 31045206, 31151422]; Eya1 [Reactome, SIGNOR, Sparser; PMID 20965415, 30013081]; Eya3 [Reactome, SIGNOR; PMID 20965415]
70. Binding partners, no direction known: Alg9 [HPRD, SPIKE; PMID 14519663, 16189514]; App [HINT, InnateDB; PMID 21244100, 21832049]; Bap1 [BioGRID, HINT; PMID 20436459, 30349006, 36754982, 37556531, 26416890, 26739236, 35637285, 36991118]; Brpf1 [HINT, Lit-BM-17; PMID 25281266]; Calm1 [HINT, Lit-BM-17, SPIKE; PMID 16522924, 20000738]; [this gene product] [HINT, HPRD; PMID 14519663, 16377563, 31848352]; H2bc12 [DIP, HINT, IntAct; PMID 20498094, 21636898, 21743476, 21812398, 24251097, 25408271, 26446621, 26573481, 26607036, 26694698, 26779285, 26837048, 27016736, 27181506, 27358293, 27419055, 28139742, 28374988, 28408607, 28534629, 29146919, 29269420, 29643506, 30053102, 30287617, 30392928, 30718488, 30733384, 31127102, 31142837, 31478581, 31588924, 31711756, 31722422, 31848352, 32327602, 32912999, 32958761, 33051594, 33141820, 33238161, 33463726, 33574035, 33580188, 33590100, 33961781, 34321665, 34354236, 34919819, 35754730, 35981082, 36435862, 36714865, 36801613, 37058572, 37120012, 37407816, 37460559, 37718728, 37757444, 37981206, 38191828, 38242129, 38509361]; H2bc14 [HINT, Wang; PMID 24526689, 35271311, 37327775, 38267599]; H2bc18 [HINT, Wang; PMID 24526689, 35271311, 37327775, 38267599]; H2bc21 [DIP, HINT, IntAct; PMID 20498094, 21636898, 21743476, 21812398, 24251097, 25408271, 26446621, 26573481, 26607036, 26694698, 26779285, 26837048, 27016736, 27181506, 27358293, 27419055, 28139742, 28374988, 28408607, 28534629, 29146919, 29269420, 29643506, 30053102, 30287617, 30392928, 30718488, 30733384, 31127102, 31142837, 31478581, 31588924, 31711756, 31722422, 31848352, 32327602, 32912999, 32958761, 33051594, 33141820, 33238161, 33463726, 33574035, 33580188, 33590100, 33961781, 34321665, 34354236, 34919819, 35754730, 35981082, 36435862, 36714865, 36801613, 37058572, 37120012, 37407816, 37460559, 37718728, 37757444, 37981206, 38191828, 38242129, 38509361]; H2bc4; H2bc6; H2bc8 [HINT, Wang; PMID 24526689, 35271311, 37327775, 38267599]; H2bc7; H2bc11; H2bc13; H2bc15 [DIP, HINT, IntAct; PMID 20498094, 21636898, 21743476, 21812398, 24251097, 25408271, 26446621, 26573481, 26607036, 26694698, 26779285, 26837048, 27016736, 27181506, 27358293, 27419055, 28139742, 28374988, 28408607, 28534629, 29146919, 29269420, 29643506, 30053102, 30287617, 30392928, 30718488, 30733384, 31127102, 31142837, 31478581, 31588924, 31711756, 31722422, 31848352, 32327602, 32912999, 32958761, 33051594, 33141820, 33238161, 33463726, 33574035, 33580188, 33590100, 33961781, 34321665, 34354236, 34919819, 35754730, 35981082, 36435862, 36714865, 36801613, 37058572, 37120012, 37407816, 37460559, 37718728, 37757444, 37981206, 38191828, 38242129, 38509361]; H3c1; H3c8; H3c10; H3c11 [HINT, Wang; PMID 32911482]; H3c2; H3c3; H3c4; H3c6; H3c7; H3c13; H3c14; H3c15 [HINT, Wang; PMID 32911482]; H4c1; H4c2; H4c3; H4c4; H4c6; H4c8; H4c9; H4c11; H4c12; Hist1h4m; H4c14; H4c16 [HINT, IntAct, SPIKE, Wang; PMID 14578449, 15951514, 20000738, 20224553, 20498094, 21636898, 21743476, 21812398, 22467210, 24251097, 24699735, 25408271, 26188507, 26446621, 26573481, 26607036, 26694698, 26779285, 26837048, 27016736, 27358293, 27419055, 28139742, 28374988, 28408607, 28534629, 29146919, 29269420, 29643506, 30053102, 30287617, 30392928, 30718488, 30733384, 31127102, 31142837, 31478581, 31588924, 31711756, 31722422, 31848352, 31886770, 32327602, 32350470, 32374876, 32911482, 32912999, 32958761, 33051594, 33141820, 33238161, 33432055, 33463726, 33574035, 33580188, 33590100, 33961781, 34321665, 34354236, 34919819, 35581345, 35739357, 35754730, 35981082, 36104563, 36435862, 36714865, 37120012, 37327775, 37407816, 37460559, 37633270, 37718728, 37757444, 37981206, 38052811, 38177667, 38191828, 38242129, 38267599, 38495982, 38509361, 38598631, 8598932, 30021884]; Hmga1 [HINT, IntAct; PMID 33961781, 35271311, 30021884]; Kat2b [BioGRID, HINT; PMID 12813456, 10891493, 11830591]; Kat5 [BioGRID, HINT; PMID 23777805, 18406329, 20224553]; Lmna [HINT, IntAct, Lit-BM-17, SPIKE; PMID 20000738, 23658700]; Mysm1 [HINT, InnateDB; PMID 17707232, 21245042]; Nap1l4 [HINT, HPRD; PMID 33961781, 9325046]; Parp1 [HINT, IntAct, SPIKE; PMID 16377563, 18406329, 20000738, 20085707, 33961781, 27728808]; Paxip1 [HINT, Lit-BM-17; PMID 22064073]; Prmt5 [HINT, SPIKE; PMID 30082494, 35046516, 35149174, 15670829]; Rps10 [HINT, SPIKE; PMID 20000738, 33961781]; Supt16 [HINT, HPRD; PMID 18206970, 33961781]; Supt5h [HPRD, SPIKE; PMID 16169070, 17145710]; Tcl1a [HPRD, SPIKE; PMID 16189514]; Tfap2b [HPRD, SPIKE; PMID 16169070]; Ube2b [BioGRID, HINT; PMID 23339190, 20080676]
71. Binding partners, no direction known: Ube2h [HPRD, SPIKE; PMID 8543049, 16189514]; Ubr2 [BioGRID, HINT; PMID 22616001, 20080676]; Usp16 [BioGRID, HINT; PMID 17914355, 36197973, 21245042, 24013421]; Wrn [HPRD, IntAct, SPIKE; PMID 15733840, 20802463]

Target: H2ax
Identifier: P27661
Protein name: Histone H2AX